Fatty Acid Metabolism in Deinococcus phoenicis 1P10ME
Subsystem of EMBL GEMs Deinococcus phoenicis 1P10ME, a genome-scale metabolic model of Deinococcus phoenicis 1P10ME. It holds 8 reactions and 2 genes.
The model file names no subsystems; reactions are grouped by the subsystem or pathway that their identifiers have in BiGG, VMH, KEGG or MetaCyc, so a group may be only a fragment of its pathway.

1. Stearoyl CoA desaturase  n C180CoA   n C181CoA, EC 1.14.19.1
   H+ + NADPH + O2 + Stearoyl-CoA (n-C18:0CoA) => 2 H2O + NADP+ + Octadecenoyl-CoA (n-C18:1CoA)  (cytosol)
   Genes: WP_034353267.1

2. FAO10
   ATP + 9 CoA + 7 FAD + 8 H2O + 8 NAD+ + Octadecenoate (n-C18:1) => 9 Acetyl-CoA + AMP + 7 FADH2 + 8 H+ + 8 NADH + Diphosphate  (cytosol)

3. FAO11
   ATP + 8 CoA + 6 FAD + 7 H2O + Hexadecenoate (n-C16:1) + 7 NAD+ => 8 Acetyl-CoA + AMP + 6 FADH2 + 7 H+ + 7 NADH + Diphosphate  (cytosol)

4. Fatty acid synthase  n C140, EC 2.3.1.85
   Dodecanoate (n-C12:0) + 3 H+ + Malonyl-CoA + 2 NADPH => CO2 + CoA + H2O + 2 NADP+ + Tetradecanoate (n-C14:0)  (cytosol)
   Genes: WP_034352162.1

5. PLCD
   H2O + Phosphatidyl 1D myo inositol => 1,2-Diacyl-sn-glycerol (dihexadecanoyl, n-C16:0) + H+ + 1D-myo-Inositol 1-phosphate  (cytosol)

6. PLIPA1E160, EC 3.1.1.32
   H2O + Phosphatidylethanolamine (dihexadecanoyl, n-C16:0) => 2-Acyl-sn-glycero-3-phosphoethanolamine (n-C16:0) + H+ + Hexadecanoate (n-C16:0)  (cytosol)

7. Fatty acid oxidation (n-C16:0)
   ATP + 8 CoA + 7 FAD + 7 H2O + Hexadecanoate (n-C16:0) + 7 NAD+ => 8 Acetyl-CoA + AMP + 7 FADH2 + 7 H+ + 7 NADH + Diphosphate  (cytosol)

8. PLIPA1E180, EC 3.1.1.32
   H2O + Phosphatidylethanolamine (dioctadecanoyl, n-C18:0) => 2-Acyl-sn-glycero-3-phosphoethanolamine (n-C18:0) + H+ + Octadecanoate (n-C18:0)  (cytosol)

Genes: WP_034353267.1, WP_034352162.1